Cell Envelope Biosynthesis in Gilvimarinus polysaccharolyticus YN3
Subsystem of EMBL GEMs Gilvimarinus polysaccharolyticus YN3, a genome-scale metabolic model of Gilvimarinus polysaccharolyticus YN3. It holds 107 reactions and 39 genes.
The model file names no subsystems; reactions are grouped by the subsystem or pathway that their identifiers have in BiGG, VMH, KEGG or MetaCyc, so a group may be only a fragment of its pathway.

- Acetoacetyl-ACP + H+ + NADPH <=> (3R)-3-Hydroxyacyl-[acyl-carrier protein] + NADP+ in the cytosol. 3-oxoacyl-[acyl-carrier-protein] reductase (n-C4:0) (EC 1.1.1.100), encoded by WP_049721145.1 or WP_049721609.1.
- (3R)-3-Hydroxyacyl-[acyl-carrier protein] => But-2-enoyl-[acyl-carrier protein] + H2O in the cytosol. 3-hydroxyacyl-[acyl-carrier-protein] dehydratase (n-C4:0) (EC 4.2.1.58), encoded by WP_049721538.1 or WP_049724011.1.
- But-2-enoyl-[acyl-carrier protein] + H+ + NADPH => Butyryl-ACP (n-C4:0ACP) + NADP+ in the cytosol. Enoyl-[acyl-carrier-protein] reductase (NADPH) (n-C4:0) (EC 2.3.1.86), no gene assigned.
- Butyryl-ACP (n-C4:0ACP) + H+ + Malonyl-[acyl-carrier protein] => 3-Oxohexanoyl-[acyl-carrier protein] + Acyl carrier protein + CO2 in the cytosol. 3-oxoacyl-[acyl-carrier-protein] synthase (n-C6:0) (EC 2.3.1.86), encoded by WP_049721108.1 or WP_049721112.1 or WP_049724012.1 or WP_084005070.1.
- 3-Oxohexanoyl-[acyl-carrier protein] + H+ + NADPH <=> (R)-3-Hydroxyhexanoyl-[acyl-carrier protein] + NADP+ in the cytosol. 3-oxoacyl-[acyl-carrier-protein] reductase (n-C6:0) (EC 2.3.1.86), encoded by WP_049721145.1 or WP_049721609.1.
- (R)-3-Hydroxyhexanoyl-[acyl-carrier protein] => H2O + Trans-Hex-2-enoyl-[acyl-carrier protein] in the cytosol. 3-hydroxyacyl-[acyl-carrier-protein] dehydratase (n-C6:0) (EC 4.2.1.59), encoded by WP_049721538.1 or WP_049724011.1.
- H+ + NADH + Trans-Hex-2-enoyl-[acyl-carrier protein] => Hexanoyl-ACP (n-C6:0ACP) + NAD+ in the cytosol. Enoyl-[acyl-carrier-protein] reductase (NADH) (n-C6:0) (EC 2.3.1.-), no gene assigned.
- H+ + Hexanoyl-ACP (n-C6:0ACP) + Malonyl-[acyl-carrier protein] => 3-Oxooctanoyl-[acyl-carrier protein] + Acyl carrier protein + CO2 in the cytosol. 3-oxoacyl-[acyl-carrier-protein] synthase (n-C8:0) (EC 2.3.1.86), encoded by WP_049721108.1 or WP_049721112.1 or WP_049724012.1 or WP_084005070.1.
- 3-Oxooctanoyl-[acyl-carrier protein] + H+ + NADPH <=> (R)-3-Hydroxyoctanoyl-[acyl-carrier protein] + NADP+ in the cytosol. 3-oxoacyl-[acyl-carrier-protein] reductase (n-C8:0) (EC 2.3.1.86), encoded by WP_049721145.1 or WP_049721609.1.
- (R)-3-Hydroxyoctanoyl-[acyl-carrier protein] => H2O + Trans-Oct-2-enoyl-[acyl-carrier protein] in the cytosol. 3-hydroxyacyl-[acyl-carrier-protein] dehydratase (n-C8:0) (EC 4.2.1.59), encoded by WP_049721538.1 or WP_049724011.1.
- H+ + NADH + Trans-Oct-2-enoyl-[acyl-carrier protein] => NAD+ + Octanoyl-ACP (n-C8:0ACP) in the cytosol. Enoyl-[acyl-carrier-protein] reductase (NADH) (n-C8:0) (EC 2.3.1.-), no gene assigned.
- H+ + Malonyl-[acyl-carrier protein] + Octanoyl-ACP (n-C8:0ACP) => 3-Oxodecanoyl-[acyl-carrier protein] + Acyl carrier protein + CO2 in the cytosol. 3-oxoacyl-[acyl-carrier-protein] synthase (n-C10:0) (EC 2.3.1.86), encoded by WP_049721108.1 or WP_049721112.1 or WP_049724012.1 or WP_084005070.1.
- 3-Oxodecanoyl-[acyl-carrier protein] + H+ + NADPH <=> (R)-3-Hydroxydecanoyl-[acyl-carrier protein] + NADP+ in the cytosol. 3-oxoacyl-[acyl-carrier-protein] reductase (n-C10:0) (EC 2.3.1.86), encoded by WP_049721145.1 or WP_049721609.1.
- (R)-3-Hydroxydecanoyl-[acyl-carrier protein] => H2O + Trans-Dec-2-enoyl-[acyl-carrier protein] in the cytosol. 3-hydroxyacyl-[acyl-carrier-protein] dehydratase (n-C10:0) (EC 4.2.1.59), encoded by WP_049721538.1 or WP_049724011.1.
- Trans-Dec-2-enoyl-[acyl-carrier protein] <=> Cis-dec-3-enoyl-[acyl-carrier protein] (n-C10:1) in the cytosol. Trans-2-decenoyl-ACP isomerase, encoded by WP_049724011.1.
- Cis-dec-3-enoyl-[acyl-carrier protein] (n-C10:1) + H+ + Malonyl-[acyl-carrier protein] => 3-oxo-cis-dodec-5-enoyl-[acyl-carrier protein] + Acyl carrier protein + CO2 in the cytosol. 3-oxoacyl-[acyl-carrier-protein] synthase (n-C12:1) (EC 2.3.1.41), encoded by WP_049721108.1 or WP_049721112.1 or WP_049724012.1.
- 3-oxo-cis-dodec-5-enoyl-[acyl-carrier protein] + H+ + NADPH => (R)-3-hydroxy-cis-dodec-5-enoyl-[acyl-carrier protein] + NADP+ in the cytosol. 3-oxoacyl-[acyl-carrier-protein] reductase (n-C12:1) (EC 1.1.1.100), encoded by WP_049721145.1 or WP_049721609.1.
- (R)-3-hydroxy-cis-dodec-5-enoyl-[acyl-carrier protein] => H2O + Trans-3-cis-5-dodecenoyl-[acyl-carrier protein] in the cytosol. 3-hydroxyacyl-[acyl-carrier-protein] dehydratase (n-C12:1) (EC 4.2.1.61), encoded by WP_049721538.1 or WP_049724011.1.
- H+ + NADH + Trans-3-cis-5-dodecenoyl-[acyl-carrier protein] => Cis-dodec-5-enoyl-[acyl-carrier protein] (n-C12:1) + NAD+ in the cytosol. Enoyl-[acyl-carrier-protein] reductase (NADH) (n-C12:1) (EC 1.3.1.9), no gene assigned.
- Cis-dodec-5-enoyl-[acyl-carrier protein] (n-C12:1) + H+ + Malonyl-[acyl-carrier protein] => 3-oxo-cis-myristol-7-eoyl-[acyl-carrier protein] + Acyl carrier protein + CO2 in the cytosol. 3-oxoacyl-[acyl-carrier-protein] synthase (n-C14:1) (EC 2.3.1.41), encoded by WP_049721108.1 or WP_049721112.1 or WP_049724012.1.
- 3-oxo-cis-myristol-7-eoyl-[acyl-carrier protein] + H+ + NADPH => (R)-3-hydroxy-cis-myristol-7-eoyl-[acyl-carrier protein] + NADP+ in the cytosol. 3-oxoacyl-[acyl-carrier-protein] reductase (n-C14:1) (EC 1.1.1.100), encoded by WP_049721145.1 or WP_049721609.1.
- (R)-3-hydroxy-cis-myristol-7-eoyl-[acyl-carrier protein] => H2O + Trans-3-cis-7-myristoleoyl-[acyl-carrier protein] in the cytosol. 3-hydroxyacyl-[acyl-carrier-protein] dehydratase (n-C14:1) (EC 4.2.1.61), encoded by WP_049721538.1 or WP_049724011.1.
- H+ + NADPH + Trans-3-cis-7-myristoleoyl-[acyl-carrier protein] => NADP+ + Cis-tetradec-7-enoyl-[acyl-carrier protein] (n-C14:1) in the cytosol. Enoyl-[acyl-carrier-protein] reductase (NADPH) (n-C14:1) (EC 1.3.1.10), no gene assigned.
- H+ + Malonyl-[acyl-carrier protein] + Cis-tetradec-7-enoyl-[acyl-carrier protein] (n-C14:1) => 3-oxo-cis-palm-9-eoyl-[acyl-carrier protein] + Acyl carrier protein + CO2 in the cytosol. 3-oxoacyl-[acyl-carrier-protein] synthase (n-C16:1) (EC 2.3.1.41), encoded by WP_049721108.1 or WP_049721112.1 or WP_049724012.1.
- 3-oxo-cis-palm-9-eoyl-[acyl-carrier protein] + H+ + NADPH => (R)-3-hydroxy-cis-palm-9-eoyl-[acyl-carrier protein] + NADP+ in the cytosol. 3-oxoacyl-[acyl-carrier-protein] reductase (n-C16:1) (EC 1.1.1.100), encoded by WP_049721145.1 or WP_049721609.1.
- (R)-3-hydroxy-cis-palm-9-eoyl-[acyl-carrier protein] => H2O + Trans-3-cis-9-palmitoleoyl-[acyl-carrier protein] in the cytosol. 3-hydroxyacyl-[acyl-carrier-protein] dehydratase (n-C16:1) (EC 4.2.1.61), encoded by WP_049721538.1 or WP_049724011.1.
- H+ + NADH + Trans-3-cis-9-palmitoleoyl-[acyl-carrier protein] => Cis-hexadec-9-enoyl-[acyl-carrier protein] (n-C16:1) + NAD+ in the cytosol. Enoyl-[acyl-carrier-protein] reductase (NADH) (n-C16:1) (EC 1.3.1.9), no gene assigned.
- H+ + Cis-hexadec-9-enoyl-[acyl-carrier protein] (n-C16:1) + Malonyl-[acyl-carrier protein] => 3-oxo-cis-vacc-11-enoyl-[acyl-carrier protein] + Acyl carrier protein + CO2 in the cytosol. 3-oxoacyl-[acyl-carrier-protein] synthase (n-C18:1) (EC 2.3.1.179), encoded by WP_049721108.1 or WP_049721112.1 or WP_049724012.1 or WP_084005070.1.
- 3-oxo-cis-vacc-11-enoyl-[acyl-carrier protein] + H+ + NADPH => (R)-3-hydroxy-cis-vacc-11-enoyl-[acyl-carrier protein] + NADP+ in the cytosol. 3-oxoacyl-[acyl-carrier-protein] reductase (n-C18:1) (EC 1.1.1.100), encoded by WP_049721145.1 or WP_049721609.1.
- (R)-3-hydroxy-cis-vacc-11-enoyl-[acyl-carrier protein] => H2O + Trans-3-cis-11-vacceoyl-[acyl-carrier protein] in the cytosol. 3-hydroxyacyl-[acyl-carrier-protein] dehydratase (n-C18:1) (EC 4.2.1.61), encoded by WP_049721538.1 or WP_049724011.1.
- H+ + NADH + Trans-3-cis-11-vacceoyl-[acyl-carrier protein] => NAD+ + Cis-octadec-11-enoyl-[acyl-carrier protein] (n-C18:1) in the cytosol. Enoyl-[acyl-carrier-protein] reductase (NADH) (n-C18:1) (EC 1.3.1.9), no gene assigned.
- Acyl carrier protein + ATP + Tetradecanoate (n-C14:0) => AMP + Myristoyl-ACP (n-C14:0ACP) + Diphosphate in the cytosol. Acyl-[acyl-carrier-protein] synthetase (n-C14:0) (EC 6.2.1.20), encoded by WP_049723836.1.
- H+ + Malonyl-[acyl-carrier protein] + Myristoyl-ACP (n-C14:0ACP) => 3-Oxohexadecanoyl-[acyl-carrier protein] + Acyl carrier protein + CO2 in the cytosol. 3-oxoacyl-[acyl-carrier-protein] synthase (n-C16:0) (EC 2.3.1.86), encoded by WP_049721108.1 or WP_049721112.1 or WP_049724012.1 or WP_084005070.1.
- 3-Oxohexadecanoyl-[acyl-carrier protein] + H+ + NADPH <=> R-3-hydroxypalmitoyl-[acyl-carrier protein] + NADP+ in the cytosol. 3-oxoacyl-[acyl-carrier-protein] reductase (n-C16:0) (EC 2.3.1.86), encoded by WP_049721145.1 or WP_049721609.1.
- R-3-hydroxypalmitoyl-[acyl-carrier protein] => H2O + Trans-Hexadec-2-enoyl-[acyl-carrier protein] in the cytosol. 3-hydroxyacyl-[acyl-carrier-protein] dehydratase (n-C16:0) (EC 4.2.1.59), encoded by WP_049721538.1 or WP_049724011.1.
- H+ + NADH + Trans-Hexadec-2-enoyl-[acyl-carrier protein] => NAD+ + Palmitoyl-ACP (n-C16:0ACP) in the cytosol. Enoyl-[acyl-carrier-protein] reductase (NADH) (n-C16:0) (EC 1.3.1.9), no gene assigned.
- H+ + Malonyl-[acyl-carrier protein] + Palmitoyl-ACP (n-C16:0ACP) => 3-Oxooctadecanoyl-[acyl-carrier protein] + Acyl carrier protein + CO2 in the cytosol. 3-oxoacyl-[acyl-carrier-protein] synthase (n-C18:0) (EC 2.3.1.41), encoded by WP_049721108.1 or WP_049721112.1 or WP_049724012.1 or WP_084005070.1.
- 3-Oxooctadecanoyl-[acyl-carrier protein] + H+ + NADPH <=> (R)-3-Hydroxyoctadecanoyl-[acyl-carrier protein] + NADP+ in the cytosol. 3-oxoacyl-[acyl-carrier-protein] reductase (n-C18:0) (EC 1.1.1.100), encoded by WP_049721145.1 or WP_049721609.1.
- (R)-3-Hydroxyoctadecanoyl-[acyl-carrier protein] => H2O + Trans-octadec-2-enoyl-[acyl-carrier protein] in the cytosol. 3-hydroxyacyl-[acyl-carrier-protein] dehydratase (n-C18:0) (EC 4.2.1.61), encoded by WP_049721538.1 or WP_049724011.1.
- H+ + NADH + Trans-octadec-2-enoyl-[acyl-carrier protein] => NAD+ + Octadecanoyl-ACP (n-C18:0ACP) in the cytosol. Enoyl-[acyl-carrier-protein] reductase (NADH) (n-C18:0) (EC 1.3.1.9), no gene assigned.
- Acyl carrier protein + ATP + Tetradecenoate (n-C14:1) => AMP + Diphosphate + Cis-tetradec-7-enoyl-[acyl-carrier protein] (n-C14:1) in the cytosol. Acyl-[acyl-carrier-protein] synthetase  (n-C14:1) (EC 6.2.1.20), encoded by WP_049723836.1.
- Acyl carrier protein + ATP + Hexadecanoate (n-C16:0) => AMP + Palmitoyl-ACP (n-C16:0ACP) + Diphosphate in the cytosol. Acyl-[acyl-carrier-protein] synthetase  (n-C16:0) (EC 6.2.1.20), encoded by WP_049723836.1.
- Acyl carrier protein + ATP + Hexadecenoate (n-C16:1) => AMP + Cis-hexadec-9-enoyl-[acyl-carrier protein] (n-C16:1) + Diphosphate in the cytosol. Acyl-[acyl-carrier-protein] synthetase  (n-C16:1), encoded by WP_049723836.1.
- Acyl carrier protein + ATP + Octadecenoate (n-C18:1) => AMP + Cis-octadec-11-enoyl-[acyl-carrier protein] (n-C18:1) + Diphosphate in the cytosol. Acyl-[acyl-carrier-protein] synthetase  (n-C18:1), encoded by WP_049723836.1.
- Acyl carrier protein + ATP + Octadecanoate (n-C18:0) => AMP + Octadecanoyl-ACP (n-C18:0ACP) + Diphosphate in the cytosol. Acyl-[acyl-carrier-protein] synthetase  (n-C18:0) (EC 6.2.1.20), encoded by WP_049723836.1.
- Acyl carrier protein + ATP + Dodecanoate (n-C12:0) => AMP + Dodecanoyl-ACP (n-C12:0ACP) + Diphosphate in the cytosol. Acyl-[acyl-carrier-protein] synthetase  (n-C12:0) (EC 6.2.1.), encoded by WP_049723836.1.
- Dodecanoyl-ACP (n-C12:0ACP) + H+ + Malonyl-[acyl-carrier protein] => 3-Oxotetradecanoyl-[acyl-carrier protein] + Acyl carrier protein + CO2 in the cytosol. 3-oxoacyl-[acyl-carrier-protein] synthase (n-C14:0) (EC 2.3.1.86), encoded by WP_049721108.1 or WP_049721112.1 or WP_049724012.1 or WP_084005070.1.
- 3-Oxotetradecanoyl-[acyl-carrier protein] + H+ + NADPH <=> (R)-3-Hydroxytetradecanoyl-[acyl-carrier protein] + NADP+ in the cytosol. 3-oxoacyl-[acyl-carrier-protein] reductase (n-C14:0) (EC 2.3.1.86), encoded by WP_049721145.1 or WP_049721609.1.
- (R)-3-Hydroxytetradecanoyl-[acyl-carrier protein] => H2O + Trans-Tetradec-2-enoyl-[acyl-carrier protein] in the cytosol. 3-hydroxyacyl-[acyl-carrier-protein] dehydratase (n-C14:0) (EC 4.2.1.59), encoded by WP_049721538.1 or WP_049724011.1.
- H+ + NADPH + Trans-Tetradec-2-enoyl-[acyl-carrier protein] => Myristoyl-ACP (n-C14:0ACP) + NADP+ in the cytosol. Enoyl-[acyl-carrier-protein] reductase (NADPH) (n-C14:0) (EC 2.3.1.86), no gene assigned.
- Acyl carrier protein + ATP + Decanoate (n-C10:0) => AMP + Decanoyl-ACP (n-C10:0ACP) + Diphosphate in the cytosol. Acyl-[acyl-carrier-protein] synthetase  (n-C10:0) (EC 6.2.1.20), encoded by WP_049723836.1.
- Decanoyl-ACP (n-C10:0ACP) + H+ + Malonyl-[acyl-carrier protein] => 3-Oxododecanoyl-[acyl-carrier protein] + Acyl carrier protein + CO2 in the cytosol. 3-oxoacyl-[acyl-carrier-protein] synthase (n-C12:0) (EC 2.3.1.86), encoded by WP_049721108.1 or WP_049721112.1 or WP_049724012.1 or WP_084005070.1.
- 3-Oxododecanoyl-[acyl-carrier protein] + H+ + NADPH <=> (R)-3-Hydroxydodecanoyl-[acyl-carrier protein] + NADP+ in the cytosol. 3-oxoacyl-[acyl-carrier-protein] reductase (n-C12:0) (EC 2.3.1.86), encoded by WP_049721145.1 or WP_049721609.1.
- (R)-3-Hydroxydodecanoyl-[acyl-carrier protein] => H2O + Trans-Dodec-2-enoyl-[acyl-carrier protein] in the cytosol. 3-hydroxyacyl-[acyl-carrier-protein] dehydratase (n-C12:0) (EC 4.2.1.59), encoded by WP_049721538.1 or WP_049724011.1.
- H+ + NADH + Trans-Dodec-2-enoyl-[acyl-carrier protein] => Dodecanoyl-ACP (n-C12:0ACP) + NAD+ in the cytosol. Enoyl-[acyl-carrier-protein] reductase (NADH) (n-C12:0) (EC 2.3.1.-), no gene assigned.
- 2 D-Alanine + ATP <=> ADP + D-Alanyl-D-alanine + H+ + Phosphate in the cytosol. D-alanine-D-alanine ligase (reversible) (EC 6.3.2.4), encoded by WP_049723577.1.
- D-Alanyl-D-alanine + ATP + UDP-N-acetylmuramoyl-L-alanyl-D-gamma-glutamyl-meso-2,6-diaminopimelate => ADP + H+ + Phosphate + UDP-N-acetylmuramoyl-L-alanyl-D-glutamyl-meso-2,6-diaminopimeloyl-D-alanyl-D-alanine in the cytosol. UDP-N-acetylmuramoyl-L-alanyl-D-glutamyl-meso-2,6-diaminopimeloyl-D-alanyl-D-alanine synthetase (EC 6.3.2.10), encoded by WP_049723572.1.
- Undecaprenyl phosphate + UDP-N-acetylmuramoyl-L-alanyl-D-glutamyl-meso-2,6-diaminopimeloyl-D-alanyl-D-alanine => Undecaprenyl-diphospho-N-acetylmuramoyl-L-alanyl-D-glutamyl-meso-2,6-diaminopimeloyl-D-alanyl-D-alanine + UMP in the cytosol. Phospho-N-acetylmuramoyl-pentapeptide-transferase (meso-2,6-diaminopimelate) (EC 2.7.8.13), encoded by WP_049723573.1.
- UDP-N-acetyl-D-glucosamine + Undecaprenyl-diphospho-N-acetylmuramoyl-L-alanyl-D-glutamyl-meso-2,6-diaminopimeloyl-D-alanyl-D-alanine => H+ + Undecaprenyl-diphospho-N-acetylmuramoyl-(N-acetylglucosamine)-L-ala-D-glu-meso-2,6-diaminopimeloyl-D-ala-D-ala + UDP in the cytosol. UDP-N-acetylglucosamine-N-acetylmuramyl-(pentapeptide)pyrophosphoryl-undecaprenol N-acetylglucosamine transferase (EC 2.4.1.227), encoded by WP_049723576.1.
- ATP [cytosol] + CoA [cytosol] + Decanoate (n-C10:0) [periplasm] + H+ [periplasm] => AMP [cytosol] + Decanoyl-CoA (n-C10:0CoA) [cytosol] + H+ [cytosol] + Diphosphate [cytosol]. Fatty-acid-CoA ligase (decanoate transport via vectoral Co-A coupling), encoded by WP_049722155.1.
- Decanoyl-CoA (n-C10:0CoA) + H2O => CoA + Decanoate (n-C10:0) + H+ in the cytosol. Fatty-acid-CoA thioesterase (decanoate) (EC 3.1.2.2), no gene assigned.
- ATP [cytosol] + CoA [cytosol] + Dodecanoate (n-C12:0) [periplasm] + H+ [periplasm] => AMP [cytosol] + Dodecanoyl-CoA (n-C12:0CoA) [cytosol] + H+ [cytosol] + Diphosphate [cytosol]. Fatty-acid-CoA ligase (dodecanoate transport via vectoral Co-A coupling), encoded by WP_049722155.1.
- ATP [cytosol] + CoA [cytosol] + H+ [periplasm] + Tetradecanoate (n-C14:0) [periplasm] => AMP [cytosol] + H+ [cytosol] + Diphosphate [cytosol] + Tetradecanoyl-CoA (n-C14:0CoA) [cytosol]. Fatty-acid-CoA ligase (tetradecanoate transport via vectoral Co-A coupling), encoded by WP_049722155.1.
- H2O + Tetradecanoyl-CoA (n-C14:0CoA) => CoA + H+ + Tetradecanoate (n-C14:0) in the cytosol. Fatty-acid-CoA thioesterase (tetradecanoate) (EC 3.1.2.2), encoded by WP_049721219.1.
- ATP [cytosol] + CoA [cytosol] + H+ [periplasm] + Tetradecenoate (n-C14:1) [periplasm] => AMP [cytosol] + H+ [cytosol] + Diphosphate [cytosol] + Tetradecenoyl-CoA (n-C14:1CoA) [cytosol]. Fatty-acid-CoA ligase (tetradecenoate transport via vectoral Co-A coupling), encoded by WP_049722155.1.
- H2O + Tetradecenoyl-CoA (n-C14:1CoA) => CoA + H+ + Tetradecenoate (n-C14:1) in the cytosol. Fatty-acid-CoA thioesterase (tetradecenoate), no gene assigned.
- ATP [cytosol] + CoA [cytosol] + H+ [periplasm] + Hexadecanoate (n-C16:0) [periplasm] => AMP [cytosol] + H+ [cytosol] + Palmitoyl-CoA (n-C16:0CoA) [cytosol] + Diphosphate [cytosol]. Fatty-acid-CoA ligase (hexadecanoate transport via vectoral Co-A coupling), encoded by WP_049722155.1.
- H2O + Palmitoyl-CoA (n-C16:0CoA) => CoA + H+ + Hexadecanoate (n-C16:0) in the cytosol. Fatty-acid-CoA thioesterase (hexadecanoate) (EC 3.1.2.22), encoded by WP_049721219.1.
- ATP [cytosol] + CoA [cytosol] + H+ [periplasm] + Hexadecenoate (n-C16:1) [periplasm] => AMP [cytosol] + H+ [cytosol] + Hexadecenoyl-CoA (n-C16:1CoA) [cytosol] + Diphosphate [cytosol]. Fatty-acid-CoA ligase (hexadecenoate transport via vectoral Co-A coupling), encoded by WP_049722155.1.
- H2O + Hexadecenoyl-CoA (n-C16:1CoA) => CoA + H+ + Hexadecenoate (n-C16:1) in the cytosol. Fatty-acid-CoA thioesterase (hexadecenoate), encoded by WP_049721219.1.
- ATP [cytosol] + CoA [cytosol] + H+ [periplasm] + Octadecanoate (n-C18:0) [periplasm] => AMP [cytosol] + H+ [cytosol] + Diphosphate [cytosol] + Stearoyl-CoA (n-C18:0CoA) [cytosol]. Fatty-acid-CoA ligase (octadecanoate transport via vectoral Co-A coupling), encoded by WP_049722155.1.
- ATP [cytosol] + CoA [cytosol] + H+ [periplasm] + Octadecenoate (n-C18:1) [periplasm] => AMP [cytosol] + H+ [cytosol] + Octadecenoyl-CoA (n-C18:1CoA) [cytosol] + Diphosphate [cytosol]. Fatty-acid-CoA ligase (octadecenoate transport via vectoral Co-A coupling), encoded by WP_049722155.1.
- ATP [cytosol] + CoA [cytosol] + H+ [periplasm] + Hexanoate (n-C6:0) [periplasm] => AMP [cytosol] + H+ [cytosol] + Hexanoyl-CoA (n-C6:0CoA) [cytosol] + Diphosphate [cytosol]. Fatty-acid-CoA ligase (hexanoate transport via vectoral Co-A coupling), encoded by WP_049722155.1.
- ATP [cytosol] + CoA [cytosol] + H+ [periplasm] + Octanoate (n-C8:0) [periplasm] => AMP [cytosol] + H+ [cytosol] + Octanoyl-CoA (n-C8:0CoA) [cytosol] + Diphosphate [cytosol]. Fatty-acid-CoA ligase (octanoate transport via vectoral Co-A coupling), encoded by WP_049722155.1.
- Acetyl-CoA + D-Glucosamine 1-phosphate => N-Acetyl-D-glucosamine 1-phosphate + CoA + H+ in the cytosol. Glucosamine-1-phosphate N-acetyltransferase (EC 2.3.1.157), encoded by WP_049723050.1.
- N-Acetyl-D-glucosamine 1-phosphate + H+ + UTP => Diphosphate + UDP-N-acetyl-D-glucosamine in the cytosol. UDP-N-acetylglucosamine diphosphorylase (EC 2.7.7.23), encoded by WP_049723050.1.
- UDP-N-acetyl-D-glucosamine + Undecaprenyl phosphate => UMP + Undecaprenyl diphospho N-acetyl-glucosamine in the cytosol. UDP-N-acetylglucosamine:undecaprenylphosphate N-acetylglucosamine -1-phosphate transferase, encoded by WP_084005539.1.
- Phosphoenolpyruvate + UDP-N-acetyl-D-glucosamine => Phosphate + UDP-N-acetyl-3-O-(1-carboxyvinyl)-D-glucosamine in the cytosol. UDP-N-acetylglucosamine 1-carboxyvinyltransferase (EC 2.5.1.7), encoded by WP_049723627.1.
- H+ + NADPH + UDP-N-acetyl-3-O-(1-carboxyvinyl)-D-glucosamine => NADP+ + UDP-N-acetylmuramate in the cytosol. UDP-N-acetylenolpyruvoylglucosamine reductase (EC 1.3.1.98), encoded by WP_049721920.1.
- L-Alanine + ATP + UDP-N-acetylmuramate => ADP + H+ + Phosphate + UDP-N-acetylmuramoyl-L-alanine in the cytosol. UDP-N-acetylmuramoyl-L-alanine synthetase (EC 6.3.2.8), encoded by WP_049723973.1.
- ATP + D-Glutamate + UDP-N-acetylmuramoyl-L-alanine => ADP + H+ + Phosphate + UDP-N-acetylmuramoyl-L-alanyl-D-glutamate in the cytosol. UDP-N-acetylmuramoyl-L-alanyl-D-glutamate synthetase (EC 6.3.2.9), encoded by WP_049723574.1.
- Meso-2,6-Diaminoheptanedioate + ATP + UDP-N-acetylmuramoyl-L-alanyl-D-glutamate => ADP + H+ + Phosphate + UDP-N-acetylmuramoyl-L-alanyl-D-gamma-glutamyl-meso-2,6-diaminopimelate in the cytosol. UDP-N-acetylmuramoyl-L-alanyl-D-glutamyl-meso-2,6-diaminopimelate synthetase (EC 6.3.2.13), encoded by WP_049723972.1.
- CTP + D-Glucose 1-phosphate + H+ <=> Diphosphate + CDP-glucose in the cytosol. Alpha-D-glucose cytidylyltransferase (EC 2.7.7.33), no gene assigned.
- CDP-glucose => H2O + CDP-4-dehydro-6-deoxy-D-glucose in the cytosol. CDP glucose 4 6 dehydratase (EC 4.2.1.45), no gene assigned.
- H+ + NADH + CDP-4-dehydro-6-deoxy-D-glucose => H2O + NAD+ + CDP-4-dehydro-3-6-dideoxy-D-glucose in the cytosol. CDP 4 dehydro 6 deoxyglucose reductase, no gene assigned.
- H+ + NADH + CDP-4-dehydro-3-6-dideoxy-D-glucose => NAD+ + CDP-abequose in the cytosol. CDP abequose synthase, no gene assigned.
- CDP-abequose + Undecaprenyl diphosphate galactose-rhamnose-mannose => CDP + H+ + Undecaprenyl diphosphate galactose-rhamnose-mannose-abequose in the cytosol. Abequosyl transferase, no gene assigned.
- Acetyl-CoA + Undecaprenyl diphosphate galactose-rhamnose-mannose-abequose => CoA + Undecaprenyl diphosphate galactose-rhamnose-mannose-abequose-acetyl in the cytosol. O-antigen Acetyl-Transferase, no gene assigned.
- DTTP + D-Glucose 1-phosphate + H+ => DTDPglucose + Diphosphate in the cytosol. Glucose-1-phosphate thymidylyltransferase (EC 2.7.7.24), encoded by WP_049723723.1 or WP_049723728.1.
- DTDPglucose => DTDP-4-dehydro-6-deoxy-D-glucose + H2O in the cytosol. DTDPglucose 4,6-dehydratase (EC 4.2.1.46), encoded by WP_049723729.1.
- DTDP-4-dehydro-6-deoxy-D-glucose => DTDP-4-dehydro-6-deoxy-L-mannose in the cytosol. DTDP-4-dehydrorhamnose 3,5-epimerase (EC 5.1.3.13), encoded by WP_049723727.1.
- DTDP-4-dehydro-6-deoxy-L-mannose + H+ + NADPH => DTDP-L-rhamnose + NADP+ in the cytosol. DTDP-4-dehydrorhamnose reductase (EC 1.1.1.133), encoded by WP_049723986.1 or WP_084005585.1.
- DTDP-L-rhamnose + Undecaprenyl diphosphate galactose => DTDP + H+ + Undecaprenyl diphosphate galactose-rhamnose in the cytosol. Rhamnosyl transferase, no gene assigned.
- GDP-D-mannose + Undecaprenyl diphosphate galactose-rhamnose => GDP + H+ + Undecaprenyl diphosphate galactose-rhamnose-mannose in the cytosol. Mannosyl transferase, no gene assigned.
- D-Glucose 1-phosphate + H+ + UTP => Diphosphate + UDPglucose in the cytosol. UTP-glucose-1-phosphate uridylyltransferase (irreversible) (EC 2.7.7.9), encoded by WP_049721666.1.
- H2O + 2 NAD+ + UDPglucose => 3 H+ + 2 NADH + UDP-D-glucuronate in the cytosol. UDPglucose 6-dehydrogenase (EC 1.1.1.22), encoded by WP_049721671.1 or WP_084005456.1.
- D-Fructose 6-phosphate + L-Glutamine => D-Glucosamine 6-phosphate + L-Glutamate in the cytosol. Glutamine-fructose-6-phosphate transaminase (EC 2.6.1.16), encoded by WP_049723054.1.
- D-Glucosamine 1-phosphate <=> D-Glucosamine 6-phosphate in the cytosol. Phosphoglucosamine mutase (EC 5.4.2.10), encoded by WP_049721069.1.
- D-Glutamate <=> L-Glutamate in the cytosol. Glutamate racemase (EC 5.1.1.3), encoded by WP_049721690.1.
- H2O + 1D-myo-Inositol 1-phosphate => Myo-Inositol + Phosphate in the cytosol. Myo-inositol 1-phosphatase (EC 3.1.3.25), encoded by WP_049721873.1.
- H2O + Undecaprenyl diphosphate => H+ + Phosphate + Undecaprenyl phosphate in the cytosol. Undecaprenyl-diphosphatase, encoded by WP_049723051.1.
- 2 H+ + Undecaprenyl phosphate + UDPgalactose => UMP + Undecaprenyl diphosphate galactose in the cytosol. Undecaprenol-phosphate galactosephosphotransferase, no gene assigned.
- Undecaprenyl phosphate + Uridine 5''-diphospho-{beta}-4-deoxy-4-amino-L-arabinose => Undecaprenyl phosphate-4-amino-4-deoxy-L-arabinose + UDP in the cytosol. Undecaprenyl phosphate 4-amino-4-deoxy L-arabinose synthase, encoded by WP_084005184.1.
- H2O + Undecaprenyl diphosphate => H+ + Phosphate + Undecaprenyl phosphate in the periplasm. Undecaprenyl-diphosphatase (periplasm), encoded by WP_049723051.1.
- UDPgalactose => UDP-D-galacto-1,4-furanose in the cytosol. UDPgalactopyranose mutase (EC 5.4.99.9), no gene assigned.
- GDP-D-mannose + H2O => GMP + 2 H+ + D-Mannose 1-phosphate in the cytosol. GDP-mannose phyrophosphatase (EC 3.6.1.21), no gene assigned.
- GDP + H+ + D-Mannose 1-phosphate => GDP-D-mannose + Phosphate in the cytosol. Mannose-1-phosphate guanylyltransferase (GDP) (EC 2.7.7.22), encoded by WP_049721672.1 or WP_049723706.1.